Peptidoglycan biosynthesis in Streptomyces antnestii

Class: Cell wall biogenesis. Proteins placed by automatic annotation (unreviewed entries).

Member: D-alanine--D-alanine ligase (EC 6.3.2.4). Genes: ddl (EOT10_21870, A0A3S3UEY8)
  2 D-alanine + ATP = D-alanyl-D-alanine + ADP + phosphate + H(+) [RHEA:11224]
Member: UDP-N-acetylmuramate dehydrogenase (EC 1.3.1.98). Genes: murB (EOT10_33305, A0A3S2VAC9)
  UDP-N-acetyl-alpha-D-muramate + NADP(+) = UDP-N-acetyl-3-O-(1-carboxyvinyl)-alpha-D-glucosamine + NADPH + H(+) [RHEA:12248]
Member: UDP-N-acetylmuramoyl-L-alanine--D-glutamate ligase (EC 6.3.2.9). Genes: murD (EOT10_38235, A0A3S2V6N3)
  UDP-N-acetyl-alpha-D-muramoyl-L-alanine + D-glutamate + ATP = UDP-N-acetyl-alpha-D-muramoyl-L-alanyl-D-glutamate + ADP + phosphate + H(+) [RHEA:16429]
Member: UDP-N-acetylglucosamine 1-carboxyvinyltransferase (EC 2.5.1.7). Genes: murA (EOT10_15945, A0A3S2VI86)
  phosphoenolpyruvate + UDP-N-acetyl-alpha-D-glucosamine = UDP-N-acetyl-3-O-(1-carboxyvinyl)-alpha-D-glucosamine + phosphate [RHEA:18681]
Member: UDP-N-acetylmuramate--L-alanine ligase (EC 6.3.2.8). Genes: murC (EOT10_01195, A0A3S2W5F7)
  UDP-N-acetyl-alpha-D-muramate + L-alanine + ATP = UDP-N-acetyl-alpha-D-muramoyl-L-alanine + ADP + phosphate + H(+) [RHEA:23372]
Member: UDP-N-acetylmuramoyl-L-alanyl-D-glutamate--2,6-diaminopimelate ligase (EC 6.3.2.13). Genes: murE (EOT10_04580, A0A3S2XZM6), murE (EOT10_38220, A0A437P080)
  UDP-N-acetyl-alpha-D-muramoyl-L-alanyl-D-glutamate + meso-2,6-diaminopimelate + ATP = UDP-N-acetyl-alpha-D-muramoyl-L-alanyl-gamma-D-glutamyl-meso-2,6-diaminopimelate + ADP + phosphate + H(+) [RHEA:23676]
Member: UDP-N-acetylmuramoyl-tripeptide--D-alanyl-D-alanine ligase (EC 6.3.2.10). Genes: murF (EOT10_38225, A0A3S3U4Y6)
  D-alanyl-D-alanine + UDP-N-acetyl-alpha-D-muramoyl-L-alanyl-gamma-D-glutamyl-meso-2,6-diaminopimelate + ATP = UDP-N-acetyl-alpha-D-muramoyl-L-alanyl-gamma-D-glutamyl-meso-2,6-diaminopimeloyl-D-alanyl-D-alanine + ADP + phosphate + H(+) [RHEA:28374]
Member: phospho-N-acetylmuramoyl-pentapeptide-transferase (EC 2.7.8.13). Genes: mraY (EOT10_38230, A0A3S2V511)
  UDP-N-acetyl-alpha-D-muramoyl-L-alanyl-gamma-D-glutamyl-meso-2,6-diaminopimeloyl-D-alanyl-D-alanine + di-trans,octa-cis-undecaprenyl phosphate = di-trans,octa-cis-undecaprenyl diphospho-N-acetyl-alpha-D-muramoyl-L-alanyl-D-glutamyl-meso-2,6-diaminopimeloyl-D-alanyl-D-alanine + UMP [RHEA:28386]
Member: undecaprenyldiphospho-muramoylpentapeptide beta-N-acetylglucosaminyltransferase (EC 2.4.1.227). Genes: murG (EOT10_04755, A0A3S2VJW4), murG (EOT10_38245, A0A437P088)
  di-trans,octa-cis-undecaprenyl diphospho-N-acetyl-alpha-D-muramoyl-L-alanyl-D-glutamyl-meso-2,6-diaminopimeloyl-D-alanyl-D-alanine + UDP-N-acetyl-alpha-D-glucosamine = di-trans,octa-cis-undecaprenyl diphospho-[N-acetyl-alpha-D-glucosaminyl-(1->4)]-N-acetyl-alpha-D-muramoyl-L-alanyl-D-glutamyl-meso-2,6-diaminopimeloyl-D-alanyl-D-alanine + UDP + H(+) [RHEA:31227]
Member: lipid II isoglutaminyl synthase (glutamine-hydrolyzing) (EC 6.3.5.13); glutaminase (EC 3.5.1.2). Genes: gatD (EOT10_17170, A0A3S2XUP2)
  beta-D-GlcNAc-(1->4)-Mur2Ac(oyl-L-Ala-gamma-D-Glu-L-Lys-D-Ala-D-Ala)-di-trans,octa-cis-undecaprenyl diphosphate + L-glutamine + ATP + H2O = beta-D-GlcNAc-(1->4)-Mur2Ac(oyl-L-Ala-D-isoglutaminyl-L-Lys-D-Ala-D-Ala)-di-trans,octa-cis-undecaprenyl diphosphate + L-glutamate + ADP + phosphate + H(+) [RHEA:57928]
  L-glutamine + H2O = L-glutamate + NH4(+) [RHEA:15889]
Member: lipid II isoglutaminyl synthase (glutamine-hydrolyzing) (EC 6.3.5.13). Genes: murT (EOT10_17165, A0A437PNC6)
  beta-D-GlcNAc-(1->4)-Mur2Ac(oyl-L-Ala-gamma-D-Glu-L-Lys-D-Ala-D-Ala)-di-trans,octa-cis-undecaprenyl diphosphate + L-glutamine + ATP + H2O = beta-D-GlcNAc-(1->4)-Mur2Ac(oyl-L-Ala-D-isoglutaminyl-L-Lys-D-Ala-D-Ala)-di-trans,octa-cis-undecaprenyl diphosphate + L-glutamate + ADP + phosphate + H(+) [RHEA:57928]
  beta-D-GlcNAc-(1->4)-Mur2Ac(oyl-L-Ala-gamma-D-Glu-L-Lys-D-Ala-D-Ala)-di-trans,octa-cis-undecaprenyl diphosphate + ATP = beta-D-GlcNAc-(1->4)-Mur2Ac(oyl-L-Ala-gamma-D-O-P-Glu-L-Lys-D-Ala-D-Ala)-di-trans,octa-cis-undecaprenyl diphosphate + ADP [RHEA:59488]
  beta-D-GlcNAc-(1->4)-Mur2Ac(oyl-L-Ala-gamma-D-O-P-Glu-L-Lys-D-Ala-D-Ala)-di-trans,octa-cis-undecaprenyl diphosphate + NH4(+) = beta-D-GlcNAc-(1->4)-Mur2Ac(oyl-L-Ala-D-isoglutaminyl-L-Lys-D-Ala-D-Ala)-di-trans,octa-cis-undecaprenyl diphosphate + phosphate + H(+) [RHEA:57932]
Other members. Genes: EOT10_12185 (A0A3S2VH35), EOT10_02940 (A0A3S2VJF4), EOT10_27775 (A0A3S2VT73), EOT10_29645 (A0A3S2VX49), EOT10_27725 (A0A3S2YVQ3), EOT10_32260 (A0A437P7J0), EOT10_27720 (A0A437PDW8)
